Organism: Corynebacterium glutamicum ATCC 13032. Proteins placed by automatic annotation (unreviewed entries).

Other members. Genes: Cgl2910 (Q8NLN1)

Pathway: glycolysis (carbohydrate degradation) in Corynebacterium glutamicum ATCC 13032.
